L-lysine degradation via saccharopine pathway in Acinetobacter apis

Class: Amino-acid degradation. Proteins placed by automatic annotation (unreviewed entries).

Sub-pathway: glutaryl-CoA from L-lysine
Step 6 of 6: dihydrolipoyllysine-residue succinyltransferase (EC 2.3.1.61). Genes: SAMN05444584_0199 (A0A217ECN9)
  N(6)-[(R)-dihydrolipoyl]-L-lysyl-[protein] + succinyl-CoA = N(6)-[(R)-S(8)-succinyldihydrolipoyl]-L-lysyl-[protein] + CoA [RHEA:15213]
